# Thiamine metabolism - Candidatus Nitrospira kreftii
KEGG pathway nkf00730
Organism: Candidatus Nitrospira kreftii (Prokaryotes > Bacteria > Nitrospirota > Nitrospira)
Genes are placed on KEGG's reference pathway by orthology. The organism may not use every step.
Class: Metabolism > Metabolism of cofactors and vitamins

[Thiamine biosynthesis, archaea, AIR (+ NAD+) => TMP/TPP (module M00896, complete in this genome)]
Step 1: Glycine + NAD+ => ADP-5-ethyl-4-methylthiazole-2-carboxylate. NAD+ + Glycine + Hydrogen sulfide <=> Nicotinamide + ADP-5-ethyl-4-methylthiazole-2-carboxylate + 3 H2O (R12026, EC 2.4.2.59). Catalysed by sulfide-dependent adenosine diphosphate thiazole synthase: Nkreftii_003088.
Step 2: ADP-5-ethyl-4-methylthiazole-2-carboxylate => 2-(2-Carboxy-4-methylthiazol-5-yl)ethyl phosphate. Reaction R10711. No gene is listed for this step.
Step 3: New starting compound: Aminoimidazole ribotide => 4-Amino-2-methyl-5-(phosphooxymethyl)pyrimidine. Aminoimidazole ribotide + S-Adenosyl-L-methionine <=> 4-Amino-2-methyl-5-(phosphooxymethyl)pyrimidine + 5'-Deoxyadenosine + L-Methionine + Formate + CO (R03472, EC 4.1.99.17). Catalysed by phosphomethylpyrimidine synthase: Nkreftii_003087.
Step 4: 4-Amino-2-methyl-5-(phosphooxymethyl)pyrimidine => 4-Amino-5-hydroxymethyl-2-methylpyrimidine diphosphate. ATP + 4-Amino-2-methyl-5-(phosphooxymethyl)pyrimidine <=> ADP + 4-Amino-5-hydroxymethyl-2-methylpyrimidine diphosphate (R04509, EC 2.7.4.7). Catalysed by hydroxymethylpyrimidine/phosphomethylpyrimidine kinase: Nkreftii_003062.
Step 5: 4-Amino-5-hydroxymethyl-2-methylpyrimidine diphosphate + 2-(2-Carboxy-4-methylthiazol-5-yl)ethyl phosphate => Thiamin monophosphate. 4-Amino-5-hydroxymethyl-2-methylpyrimidine diphosphate + 2-(2-Carboxy-4-methylthiazol-5-yl)ethyl phosphate <=> Thiamin monophosphate + Diphosphate + CO2 (R10712, EC 2.5.1.3). Catalysed by thiamine-phosphate pyrophosphorylase: Nkreftii_001173, Nkreftii_001527.
Step 6: Thiamin monophosphate => Thiamin diphosphate. ATP + Thiamin monophosphate <=> ADP + Thiamin diphosphate (R00617, EC 2.7.4.16). Catalysed by thiamine-monophosphate kinase: Nkreftii_001193.

[Thiamine biosynthesis, prokaryotes, AIR (+ DXP/tyrosine) => TMP/TPP (module M00127, partly present)]
Step 1: Sulfur-carrier protein => Adenylyl-[sulfur-carrier protein]. Reaction R07459. No gene is listed for this step.
Step 2: Adenylyl-[sulfur-carrier protein] => Thiocarboxy-[sulfur-carrier protein]. [Enzyme]-S-sulfanylcysteine + Adenylyl-[sulfur-carrier protein] + Reduced acceptor <=> AMP + Thiocarboxy-[sulfur-carrier protein] + [Enzyme]-cysteine + Acceptor (R07461, EC 2.8.1.4). Catalysed by tRNA uracil 4-sulfurtransferase: Nkreftii_002054.
Step 3: New starting compound: L-Tyrosine => Iminoglycine. Reaction R10246. No gene is listed for this step.
Step 4: 1-Deoxy-D-xylulose 5-phosphate + Iminoglycine + Thiocarboxy-[sulfur-carrier protein] => 2-[(2R,5Z)-2-Carboxy-4-methylthiazol-5(2H)-ylidene]ethyl phosphate. 1-Deoxy-D-xylulose 5-phosphate + Iminoglycine + Thiocarboxy-[sulfur-carrier protein] <=> 2-[(2R,5Z)-2-Carboxy-4-methylthiazol-5(2H)-ylidene]ethyl phosphate + Sulfur-carrier protein + 2 H2O (R10247, EC 2.8.1.10). Catalysed by thiazole synthase: Nkreftii_001172.
Step 5: 2-[(2R,5Z)-2-Carboxy-4-methylthiazol-5(2H)-ylidene]ethyl phosphate => 2-(2-Carboxy-4-methylthiazol-5-yl)ethyl phosphate. Reaction R09977. No gene is listed for this step.
Step 6: New starting compound: Aminoimidazole ribotide => 4-Amino-2-methyl-5-(phosphooxymethyl)pyrimidine. Reaction R03472 (Nkreftii_003087), as in step 3 of module M00896.
Step 7: 4-Amino-2-methyl-5-(phosphooxymethyl)pyrimidine => 4-Amino-5-hydroxymethyl-2-methylpyrimidine diphosphate. Reaction R04509 (Nkreftii_003062), as in step 4 of module M00896.
Step 8: 4-Amino-5-hydroxymethyl-2-methylpyrimidine diphosphate + 2-(2-Carboxy-4-methylthiazol-5-yl)ethyl phosphate => Thiamin monophosphate. Reaction R10712 (Nkreftii_001173, Nkreftii_001527), as in step 5 of module M00896.
Step 9: Thiamin monophosphate => Thiamin diphosphate. Reaction R00617 (Nkreftii_001193), as in step 6 of module M00896.

[Thiamine salvage pathway, HMP/HET => TMP (module M00899, partly present)]
Step 1: 5-(2-Hydroxyethyl)-4-methylthiazole => 4-Methyl-5-(2-phosphooxyethyl)thiazole. Reaction R04448. No gene is listed for this step.
Step 2: New starting compound: 4-Amino-5-hydroxymethyl-2-methylpyrimidine => 4-Amino-2-methyl-5-(phosphooxymethyl)pyrimidine. ATP + 4-Amino-5-hydroxymethyl-2-methylpyrimidine <=> ADP + 4-Amino-2-methyl-5-(phosphooxymethyl)pyrimidine (R03471, EC 2.7.1.49). Catalysed by hydroxymethylpyrimidine/phosphomethylpyrimidine kinase: Nkreftii_003062.
Step 3: 4-Amino-2-methyl-5-(phosphooxymethyl)pyrimidine => 4-Amino-5-hydroxymethyl-2-methylpyrimidine diphosphate. Reaction R04509 (Nkreftii_003062), as in step 4 of module M00896.
Step 4: 4-Amino-5-hydroxymethyl-2-methylpyrimidine diphosphate + 4-Methyl-5-(2-phosphooxyethyl)thiazole => Thiamin monophosphate. 4-Amino-5-hydroxymethyl-2-methylpyrimidine diphosphate + 4-Methyl-5-(2-phosphooxyethyl)thiazole <=> Diphosphate + Thiamin monophosphate (R03223, EC 2.5.1.3). Catalysed by thiamine-phosphate pyrophosphorylase: Nkreftii_001173, Nkreftii_001527.

[Further reactions]
  Thiamin diphosphate => Thiamin triphosphate. Thiamin diphosphate + ADP <=> Thiamin triphosphate + AMP (R11319, EC 2.7.4.3). Catalysed by adenylate kinase: Nkreftii_000894.
  Thiamine => 4-Amino-5-hydroxymethyl-2-methylpyrimidine + 5-(2-Hydroxyethyl)-4-methylthiazole. Thiamine + H2O <=> 4-Amino-5-hydroxymethyl-2-methylpyrimidine + 5-(2-Hydroxyethyl)-4-methylthiazole + H+ (R02133, EC 3.5.99.2). Catalysed by thiaminase (transcriptional activator TenA): Nkreftii_002523.
  4-Amino-5-aminomethyl-2-methylpyrimidine => 4-Amino-5-hydroxymethyl-2-methylpyrimidine. 4-Amino-5-aminomethyl-2-methylpyrimidine + H2O <=> 4-Amino-5-hydroxymethyl-2-methylpyrimidine + Ammonia (R09993, EC 3.5.99.2). Catalysed by thiaminase (transcriptional activator TenA): Nkreftii_002523.
  D-Glyceraldehyde 3-phosphate + Pyruvate => 1-Deoxy-D-xylulose 5-phosphate. Pyruvate + D-Glyceraldehyde 3-phosphate <=> 1-Deoxy-D-xylulose 5-phosphate + CO2 (R05636, EC 2.2.1.7). Catalysed by 1-deoxy-D-xylulose-5-phosphate synthase: Nkreftii_003239.
  [Enzyme]-cysteine + L-Cysteine => [Enzyme]-S-sulfanylcysteine. [Enzyme]-cysteine + L-Cysteine <=> [Enzyme]-S-sulfanylcysteine + L-Alanine (R07460, EC 2.8.1.7). Catalysed by cysteine desulfurase: Nkreftii_000368.

[Modules complete in this genome]
  Thiamine biosynthesis, archaea, AIR (+ NAD+) => TMP/TPP (M00896)
